Organism: Nicotiana tabacum. Proteins placed by automatic annotation (unreviewed entries).

Sub-pathway: acetoacetate from (S)-3-hydroxy-3-methylglutaryl-CoA
Step 1 of 1: hydroxymethylglutaryl-CoA lyase (EC 4.1.3.4). Genes: LOC107766932 (A0A1S3XN17), LOC107796243 (A0A1S4ACU8), LOC107827047 (A0A1S4D897), LOC107832586 (A0A1S4DR86)
  (3S)-3-hydroxy-3-methylglutaryl-CoA = acetoacetate + acetyl-CoA [RHEA:24404]

Pathway: (S)-3-hydroxy-3-methylglutaryl-CoA degradation (metabolic intermediate metabolism) in Nicotiana tabacum.
